Pathway: Ribosome - Allosaccharopolyspora coralli
KEGG pathway sace03010
Organism: Allosaccharopolyspora coralli (Prokaryotes > Bacteria > Actinomycetota > Allosaccharopolyspora)
Genes are placed on KEGG's reference pathway by orthology. The organism may not use every step.
Class: Genetic Information Processing > Translation

Genes
* rpsA (GIY23_15035): 30S ribosomal protein S1 [K02945]
* rpsB (GIY23_17205): 30S ribosomal protein S2 [K02967]
* rpsC (GIY23_20200): 30S ribosomal protein S3 [K02982]
* rpsD (GIY23_20080): 30S ribosomal protein S4 [K02986]
* rpsE (GIY23_20145): 30S ribosomal protein S5 [K02988]
* rpsF (GIY23_22290): 30S ribosomal protein S6 [K02990]
* rpsG (GIY23_20250): 30S ribosomal protein S7 [K02992]
* rpsH (GIY23_20160): 30S ribosomal protein S8 [K02994]
* rpsI (GIY23_20000): 30S ribosomal protein S9 [K02996]
* rpsJ (GIY23_20235): 30S ribosomal protein S10 [K02946]
* rpsK (GIY23_20085): 30S ribosomal protein S11 [K02948]
* GIY23_20255: 30S ribosomal protein S12 [K02950]
* rpsM (GIY23_20090): 30S ribosomal protein S13 [K02952]
* GIY23_20165: type Z 30S ribosomal protein S14 [K02954]
* rpsO (GIY23_16720): 30S ribosomal protein S15 [K02956]
* rpsP (GIY23_17275): 30S ribosomal protein S16 [K02959]
* rpsQ (GIY23_20185): 30S ribosomal protein S17 [K02961]
* rpsR (GIY23_22280): 30S ribosomal protein S18 [K02963]
* rpsS (GIY23_20210): 30S ribosomal protein S19 [K02965]
* rpsT (GIY23_06540): 30S ribosomal protein S20 [K02968]
* rplA (GIY23_20375): 50S ribosomal protein L1 [K02863]
* rplB (GIY23_20215): 50S ribosomal protein L2 [K02886]
* rplC (GIY23_20230): 50S ribosomal protein L3 [K02906]
* rplD (GIY23_20225): 50S ribosomal protein L4 [K02926]
* rplE (GIY23_20170): 50S ribosomal protein L5 [K02931]
* rplF (GIY23_20155): 50S ribosomal protein L6 [K02933]
* rplL (GIY23_20360): 50S ribosomal protein L7/L12 [K02935]
* rplI (GIY23_22275): 50S ribosomal protein L9 [K02939]
* rplJ (GIY23_20365): 50S ribosomal protein L10 [K02864]
* rplK (GIY23_20380): 50S ribosomal protein L11 [K02867]
* rplM (GIY23_20005): 50S ribosomal protein L13 [K02871]
* rplN (GIY23_20180): 50S ribosomal protein L14 [K02874]
* rplO (GIY23_20135): 50S ribosomal protein L15 [K02876]
* rplP (GIY23_20195): 50S ribosomal protein L16 [K02878]
* rplQ (GIY23_20070): 50S ribosomal protein L17 [K02879]
* rplR (GIY23_20150): 50S ribosomal protein L18 [K02881]
* rplS (GIY23_17255): 50S ribosomal protein L19 [K02884]
* rplT (GIY23_14715): 50S ribosomal protein L20 [K02887]
* rplU (GIY23_06410): 50S ribosomal protein L21 [K02888]
* rplV (GIY23_20205): 50S ribosomal protein L22 [K02890]
* rplW (GIY23_20220): 50S ribosomal protein L23 [K02892]
* rplX (GIY23_20175): 50S ribosomal protein L24 [K02895]
* GIY23_03155: 50S ribosomal protein L25/general stress protein Ctc [K02897]
* rpmA (GIY23_06415): 50S ribosomal protein L27 [K02899]
* rpmB (GIY23_17505): 50S ribosomal protein L28 [K02902]
* GIY23_20190: 50S ribosomal protein L29 [K02904]
* rpmD (GIY23_20140): 50S ribosomal protein L30 [K02907]
* rpmE (GIY23_18145): 50S ribosomal protein L31 [K02909]
* GIY23_02915: type B 50S ribosomal protein L31 [K02909]
* rpmF (GIY23_17445): 50S ribosomal protein L32 [K02911]
* rpmG (GIY23_20415): 50S ribosomal protein L33 [K02913]
* rpmH (GIY23_22545): 50S ribosomal protein L34 [K02914]
* rpmI (GIY23_14720): 50S ribosomal protein L35 [K02916]
* rpmJ (GIY23_20095): 50S ribosomal protein L36 [K02919]
* GIY23_07415: 16S ribosomal RNA [K01977]
* GIY23_18700: 16S ribosomal RNA [K01977]
* GIY23_05595: 16S ribosomal RNA [K01977]
* GIY23_14630: 16S ribosomal RNA [K01977]
* GIY23_07420: 23S ribosomal RNA [K01980]
* GIY23_18695: 23S ribosomal RNA [K01980]
* GIY23_05600: 23S ribosomal RNA [K01980]
* GIY23_14625: 23S ribosomal RNA [K01980]
* rrf (GIY23_14620): 5S ribosomal RNA [K01985]
* rrf (GIY23_07425): 5S ribosomal RNA [K01985]
* rrf (GIY23_18690): 5S ribosomal RNA [K01985]
* rrf (GIY23_05605): 5S ribosomal RNA [K01985]
